Propanoate degradation in Nesterenkonia xinjiangensis

Class: Organic acid metabolism. Proteins placed by automatic annotation (unreviewed entries).

Member: aconitate hydratase (EC 4.2.1.3). Genes: HNR09_003045 (A0A7Z0GPE5)
  citrate = D-threo-isocitrate [RHEA:10336]
Member: methylisocitrate lyase (EC 4.1.3.30). Genes: HNR09_000146 (A0A7Z0GIP8)
  (2S,3R)-3-hydroxybutane-1,2,3-tricarboxylate = pyruvate + succinate [RHEA:16809]
Member: 3-isopropylmalate dehydratase (EC 4.2.1.33). Genes: leuC (HNR09_002732, A0A7Z0GQ97)
  (2R,3S)-3-isopropylmalate = (2S)-2-isopropylmalate [RHEA:32287]
